Iron-sulfur cluster biosynthesis in Roseateles aquatilis

Class: Cofactor biosynthesis. Proteins placed by automatic annotation (unreviewed entries).

Member: cysteine desulfurase (EC 2.8.1.7). Genes: iscS (CDN99_05925, A0A246JH13)
  (sulfur carrier)-H + L-cysteine = (sulfur carrier)-SH + L-alanine [RHEA:43892]
